Organism: Capsicum annuum
Source: MapMan bin assignment (PLAZA 5.0)

Genes assigned to this bin (1):
- CAN.G181.66

MapMan bin: External stimuli response > salinity > SOS (Salt Overly Sensitive) signalling pathway > SOS3-SOS2 signalling > calcium-dependent regulatory protein (SCaBP8/CBL10)
Identifier: 26.6.1.1.3
Parent bin: External stimuli response > salinity > SOS (Salt Overly Sensitive) signalling pathway > SOS3-SOS2 signalling
